One subsystem of EMBL GEMs Spiroplasma sabaudiense Ar 1343, a genome-scale metabolic model of Spiroplasma sabaudiense Ar 1343: 3 reactions and 3 genes.
The model file names no subsystems; reactions are grouped by the subsystem or pathway that their identifiers have in BiGG, VMH, KEGG or MetaCyc, so a group may be only a fragment of its pathway.

1. Acetate kinase, EC 2.7.2.15
   Acetate + ATP <=> Acetyl phosphate + ADP  (cytosol)
   Genes: WP_025251251.1

2. Phosphotransacetylase, EC 2.3.1.8
   Acetyl-CoA + Phosphate <=> Acetyl phosphate + CoA  (cytosol)
   Genes: WP_025251252.1

3. D-lactate dehydrogenase, EC 1.1.1.28
   D-Lactate + NAD+ <=> H+ + NADH + Pyruvate  (cytosol)
   Genes: WP_025251070.1

Subsystem: Pyruvate metabolism